Organism: Streptomyces griseoloalbus. Proteins placed by automatic annotation (unreviewed entries).

Member: glutamate--cysteine ligase (EC 6.3.2.2). Genes: egtA (FHS32_002563, A0A7W8BLV7)
  L-cysteine + L-glutamate + ATP = gamma-L-glutamyl-L-cysteine + ADP + phosphate + H(+) [RHEA:13285]
Member: L-histidine N(alpha)-methyltransferase (EC 2.1.1.44). Genes: egtD (FHS32_002560, A0A7W8BLY9)
  L-histidine + 3 S-adenosyl-L-methionine = hercynine + 3 S-adenosyl-L-homocysteine + 3 H(+) [RHEA:38471]
Member: gamma-glutamyl hercynylcysteine S-oxide synthase (EC 1.14.99.50). Genes: egtB (FHS32_002562, A0A7W8BNE0)
  gamma-L-glutamyl-L-cysteine + hercynine + O2 = gamma-L-glutamyl-hercynylcysteine S-oxide + H2O [RHEA:42672]
Member: gamma-glutamyl hercynylcysteine S-oxide hydrolase (EC 3.5.1.118). Genes: egtC (FHS32_002561, A0A7W8BLU3)
  gamma-L-glutamyl-hercynylcysteine S-oxide + H2O = S-(hercyn-2-yl)-L-cysteine S-oxide + L-glutamate [RHEA:42684]

Pathway: ergothioneine biosynthesis (amino-acid biosynthesis) in Streptomyces griseoloalbus.
